Organism: Arabidopsis thaliana
Source: MapMan bin assignment (Mercator4 X4, Ensembl Plants 39)

Genes assigned to this bin (1):
- AT1G67120 (midasin-like protein)

MapMan bin: Protein biosynthesis > cytosolic ribosome > large subunit (LSU) > LSU processome component > REA1 assembly factor (MDN1)
Identifier: 17.1.1.2.9
Parent bin: Protein biosynthesis > cytosolic ribosome > large subunit (LSU) > LSU processome component
